urate conversion to allantoin I

Organism: Olea europaea var. sylvestris
Source: Oeuropaea_sylvestrisCyc enzyme list, placed on PMN pathways by enzyme name (computationally predicted pathway/genome database)

Reaction steps:
1. urate + dioxygen + H2O => (S)-5-hydroxyisourate + hydrogen peroxide (EC 1.7.3.3; URATE-OXIDASE-RXN)
   enzyme: urate hydroxylase, encoded by Oeu009248.1
2. (S)-5-hydroxyisourate + H2O => (S)-2-oxo-4-hydroxy-4-carboxy-5-ureidoimidazoline + H+ (EC 3.5.2.17; 3.5.2.17-RXN)
   enzyme: 5-hydroxyisourate hydrolase, encoded by Oeu050272.1
3. H+ + (S)-2-oxo-4-hydroxy-4-carboxy-5-ureidoimidazoline => (S)-(+)-allantoin + CO2 (EC 4.1.1.97; RXN-6201)
   enzyme: 5-hydroxy-2-oxo-4-ureido-2,5-dihydro-1H imidazole-5-carboxylate decarboxylase, encoded by Oeu050272.1

Genes (2): Oeu009248.1, Oeu050272.1

Identifier: PWY-5691
Pathway class: Urate Degradation
Linked pathways: (S)-(+)-allantoin -> Allantoin Degradation
Evidence in the reference record: computational, experimental
References: PMID 1998721

Summary (from the reference record of this pathway):
The purine degradation pathway plays an important role in nitrogen metabolism in most organisms. The final product of de novo purine biosynthesis, IMP, is degraded through sequential enzymatic steps into urate, which contains a high level of nitrogen [PMID 11891236] (see purine nucleotides degradation I (plants)). In most organisms, including some bacteria, plants, and certain animals, urate is metabolized via a common pathway, producing the stereospecific form (S)-(+)-allantoin as the final product [PMID 16317038]. Some organisms that are not able to degrade urate include humans, apes, birds and reptiles [PMID 16462750]. It has previously been thought that allantoin is formed from urate in a single step, catalyzed by sepiapterin reductase. However, it is now established that the process involves three different enzymes [PMID 16462750]. In the first step of the pathway factor-independent urate hydroxylase catalyzes the conversion of urate to 5-hydroxyisourate. 5-hydroxyisourate is relatively unstable, and indeed decomposes in vitro to yield allantoin. However, this spontaneous reaction is unlikely to be physiologically relevant, because spontaneous decomposition yields racemic allantoin, while organisms contain mostly the (S)-(+)-allantoin enantiomer. An enzyme that catalyzes the hydrolysis of the N1-C6 bond of 5-hydroxyisourate, forming 2-oxo-4-hydroxy-4-carboxy-5-ureidoimidazoline, has been discovered and isolated from Glycine max [PMID 10567345]. An enzyme that catalyzes the decarboxylation of 2-oxo-4-hydroxy-4-carboxy-5-ureidoimidazoline to (S)-(+)-allantoin was first discovered in mouse [PMID 16462750] and later purified from Arabidopsis thaliana col[PMID 20167108, 20511299] and Bacillus subtilis [PMID 17567580]. This pathway is part of various metaboilc processes, including both degradative pathways, such as the degradation of purines to glyoxylate and urea or ammonia, and biosynthetic pathways, such as the plant biosynthesis of ureides, which is part of the mechanism used by tropical legumes to trasport the nitrogen fixed by their bacterial symbionts in the root nodules to the rest of the plant (see ureide biosynthesis).
